Organism: Medicago truncatula
Source: MapMan bin assignment (PLAZA 5.0)

Genes assigned to this bin (2):
- Medtr1g040610
- Medtr1g090340

MapMan bin: Protein translocation > nucleus > nucleocytoplasmic transport > nuclear pore complex (NPC) > nuclear basket > nucleoporin (NUP1/NUP136)
Identifier: 23.5.1.1.5.3
Parent bin: Protein translocation > nucleus > nucleocytoplasmic transport > nuclear pore complex (NPC) > nuclear basket
